Pathway: Selenocompound metabolism - Methylobacterium indicum
KEGG pathway mind00450
Organism: Methylobacterium indicum (Prokaryotes > Bacteria > Alphaproteobacteria > Methylobacterium)
Projected from a reference pathway through KEGG orthologs, so not all of it need apply to this organism.
Class: Metabolism > Metabolism of other amino acids

## Reactions
L-Selenocysteine => L-Alanine + Hydrogen selenide. L-Selenocysteine + Reduced acceptor <=> Hydrogen selenide + L-Alanine + Acceptor (R03599, EC 4.4.1.16). Catalysed by cysteine desulfurase / selenocysteine lyase: mvi_23270, mvi_43850.
Selenate => Adenylyl selenate. ATP + Selenate <=> Diphosphate + Adenylyl selenate (R04929, EC 2.7.7.4). Catalysed by sulfate adenylyltransferase subunit 1: mvi_28520; sulfate adenylyltransferase subunit 2: cysD_1 (mvi_28530).
L-Selenocysteine => L-Selenocystathionine. O-Phosphorylhomoserine + L-Selenocysteine <=> L-Selenocystathionine + Orthophosphate (R04944, EC 2.5.1.48). Catalysed by cystathionine gamma-synthase: metB (mvi_52400), mvi_15660.
L-Selenocystathionine => Selenohomocysteine. L-Selenocystathionine + H2O <=> Selenohomocysteine + Ammonia + Pyruvate (R04941, EC 4.4.1.13). Catalysed by cysteine-S-conjugate beta-lyase: mvi_06650, metC (mvi_26220).
Selenohomocysteine => L-Selenomethionine. Selenohomocysteine + 5-Methyltetrahydropteroyltri-L-glutamate <=> L-Selenomethionine + Tetrahydropteroyltri-L-glutamate (R09365, EC 2.1.1.13). Catalysed by 5-methyltetrahydrofolate--homocysteine methyltransferase: metH (mvi_38610).
L-Selenomethionine => Methaneselenol. L-Selenomethionine + H2O <=> Methaneselenol + Ammonia + 2-Oxobutanoate (R04770, EC 4.4.1.11). Catalysed by methionine-gamma-lyase: mdeA (mvi_55090).
L-Selenomethionine => Selenomethionyl-tRNA(Met). ATP + L-Selenomethionine + tRNA(Met) <=> AMP + Diphosphate + Selenomethionyl-tRNA(Met) (R04773, EC 6.1.1.10). Catalysed by methionyl-tRNA synthetase: metG (mvi_27540).
L-Selenocysteine => L-Selenocystathionine. O-Succinyl-L-homoserine + L-Selenocysteine <=> L-Selenocystathionine + Succinate (R04946, EC 2.5.1.48). Catalysed by cystathionine gamma-synthase: metB, mvi_15660.
Selenate => Selenite. Selenite + H2O + Ferricytochrome c <=> Selenate + Ferrocytochrome c (R07229, EC 1.97.1.9). Catalysed by putative selenate reductase molybdopterin-binding subunit: mvi_13020.
Selenite => Hydrogen selenide. Hydrogen selenide + 3 NADP+ + 3 H2O <=> Selenite + 3 NADPH + 5 H+ (R03596, EC 1.8.1.9). Catalysed by thioredoxin reductase (NADPH): trxB (mvi_50940).
Methylselenic acid => Methaneselenol. 2 NADPH + 2 H+ + Methylselenic acid <=> 2 NADP+ + 2 H2O + Methaneselenol (R09372, EC 1.8.1.9). Catalysed by thioredoxin reductase (NADPH): trxB.
